UDP-alpha-D-xylose biosynthesis in Asbolus verrucosus

Class: Nucleotide-sugar biosynthesis. Proteins placed by automatic annotation (unreviewed entries).

Sub-pathway: UDP-alpha-D-xylose from UDP-alpha-D-glucuronate
Step 1 of 1: UDP-glucuronate decarboxylase (EC 4.1.1.35). Genes: BDFB_006006 (A0A482VUT0)
  UDP-alpha-D-glucuronate + H(+) = UDP-alpha-D-xylose + CO2 [RHEA:23916]
